A KEGG organism pathway
Organism: Mycobacterium tuberculosis H37Rv (Prokaryotes > Bacteria > Actinomycetota > Mycobacterium)
Projected from a reference pathway through KEGG orthologs, so not all of it need apply to this organism.

Reactions:
- beta-D-Mannosylphosphodecaprenol + Triacylated phosphatidyl-myo-inositol tetramannoside => Triacylated phosphatidyl-myo-inositol pentamannoside. beta-D-Mannosylphosphodecaprenol + Triacylated phosphatidyl-myo-inositol tetramannoside <=> Decaprenol phosphate + Triacylated phosphatidyl-myo-inositol pentamannoside (R11997, EC 2.4.1.-). Catalysed by alpha-1,2-mannosyltransferase: pimE (Rv1159).
- beta-D-Mannosylphosphodecaprenol + Tetraacylated phosphatidyl-myo-inositol tetramannoside => Tetraacylated phosphatidyl-myo-inositol pentamannoside. beta-D-Mannosylphosphodecaprenol + Tetraacylated phosphatidyl-myo-inositol tetramannoside <=> Decaprenol phosphate + Tetraacylated phosphatidyl-myo-inositol pentamannoside (R11998, EC 2.4.1.-). Catalysed by alpha-1,2-mannosyltransferase: pimE.
- GDP-D-mannose + 1-Phosphatidyl-D-myo-inositol => Phosphatidyl-myo-inositol monomannoside. GDP-D-mannose + 1-Phosphatidyl-D-myo-inositol <=> GDP + Phosphatidyl-myo-inositol monomannoside (R12038, EC 2.4.1.345). Catalysed by phosphatidyl-myo-inositol alpha-mannosyltransferase: pimA (Rv2610c).
- Phosphatidyl-myo-inositol monomannoside => Triacylated phosphatidyl-myo-inositol monomannoside. Acyl-CoA + Phosphatidyl-myo-inositol monomannoside <=> CoA + Triacylated phosphatidyl-myo-inositol monomannoside (R12039, EC 2.3.1.265). Catalysed by phosphatidylinositol dimannoside acyltransferase: Rv2611c.
- Triacylated phosphatidyl-myo-inositol monomannoside => Triacylated phosphatidyl-myo-inositol dimannoside. GDP-D-mannose + Triacylated phosphatidyl-myo-inositol monomannoside <=> GDP + Triacylated phosphatidyl-myo-inositol dimannoside (R12041, EC 2.4.1.346). Catalysed by phosphatidyl-myo-inositol dimannoside synthase: pimB (Rv2188c).
- Phosphatidyl-myo-inositol monomannoside => Phosphatidyl-myo-inositol dimannoside. GDP-D-mannose + Phosphatidyl-myo-inositol monomannoside <=> GDP + Phosphatidyl-myo-inositol dimannoside (R12040, EC 2.4.1.346). Catalysed by phosphatidyl-myo-inositol dimannoside synthase: pimB.
- Phosphatidyl-myo-inositol dimannoside => Triacylated phosphatidyl-myo-inositol dimannoside. Acyl-CoA + Phosphatidyl-myo-inositol dimannoside <=> CoA + Triacylated phosphatidyl-myo-inositol dimannoside (R12042, EC 2.3.1.265). Catalysed by phosphatidylinositol dimannoside acyltransferase: Rv2611c.

Other genes on the map:
- Rv1635c: mannosyltransferase [K14340; EC 2.4.1.-]
- mptA (Rv2174): alpha(1->6)-mannopyranosyltransferase A [K14337; EC 2.4.1.-]
- Rv1459c: alpha-(1->6)-mannopyranosyltransferase [K14339; EC 2.4.1.-]
- Rv2181: alpha-(1-2)-phosphatidylinositol mannoside mannosyltransferase [K13671; EC 2.4.1.-]
- embC (Rv3793): arabinosyltransferase C [K11387; EC 2.4.2.-]
- aftB (Rv3805c): terminal beta-(1->2)-arabinofuranosyltransferase [K13687; EC 2.4.2.-]
- aftC (Rv2673): alpha-(1->3)-arabinofuranosyltransferase [K16647; EC 2.4.2.47]
- aftD (Rv0236c): alpha-(1->3)-arabinofuranosyltransferase [K16648; EC 2.4.2.-]
- Rv0541c: integral membrane protein [K23176]

The pathway described above: Lipoarabinomannan (LAM) biosynthesis - Mycobacterium tuberculosis H37Rv
KEGG pathway mtu00571
Class: Metabolism > Glycan biosynthesis and metabolism

Lipoarabinomannan (LAM), as well as structurally related lipomannan (LM) and phosphatidylinositol mannosides (PIMs), are major glycolipids found on the mycobacterial cell wall. LAM is synthesized from phosphatidylinositol (PI) and in a biochemical pathway of PI => PIMs => LM =>LAM. Structually, LAM and LM are an extension of PIMs containing an alpha1,6-linked mannan core with alpha1,2-monomannose side chains. The mannan core of LAM is in turn arabinosylated by a linear alpha1,5-linked Araf backbone, punctutated by alpha1,3-linked branching. LAM can be substituted by several capping motifs, which determine the ability of LAM to modulate the immune response through the interaction with different receptors containing C-type lectins (map04625). It has been shown that the immunomodulatory properties of LAM and related glycolipids contribute to the survival of Mycobacteriaum tuberculosis, the causative agent of tuberculosis (map05152).
